L-methionine biosynthesis via de novo pathway in Trichinella nelsoni

Class: Amino-acid biosynthesis. Proteins placed by automatic annotation (unreviewed entries).

Sub-pathway: L-methionine from L-homocysteine (MetH route)
Step 1 of 1: methionine synthase (EC 2.1.1.13). Genes: MTR (T07_5262, A0A0V0RYE8)
  (6S)-5-methyl-5,6,7,8-tetrahydrofolate + L-homocysteine = (6S)-5,6,7,8-tetrahydrofolate + L-methionine [RHEA:11172]
